Gut microbiome atlas model msp_0356: Ether lipid metabolism
Organism: unclassified Clostridiales 5 (metagenomic species pangenome msp_0356)
4 reactions.
The model file names no subsystems; reactions are grouped by the subsystem or pathway that their identifiers have in BiGG, VMH, KEGG or MetaCyc, so a group may be only a fragment of its pathway.

reaction | equation | compartment | EC | gene rule | PMID
rxn06663 | NADPH + H+ + O-Alkylglycerone phosphate => NADP + 1-Alkyl-sn-glycero-3-phosphate | cytosol | 1.1.1.101 | - | -
rxn06664: Acetyl-CoA:1-alkyl-sn-glycero-3-phosphate 2-O-acetyltransferase | Acyl-CoA + 1-Alkyl-sn-glycero-3-phosphate => CoA + 2-Acyl-1-alkyl-sn-glycero-3-phosphate | cytosol | 2.3.1.51 | - | -
rxn07256: Plasmenylethanolamine 2-acylhydrolase | H2O + Plasmenylethanolamine => Carboxylic acid + H+ + 1-Alkenylglycerophosphoethanolamine | cytosol | 3.1.1.4 | - | -
rxn07264: Plasmanylcholine 2-acylhydrolase | H2O + 1-Radyl-2-acyl-sn-glycero-3-phosphocholine => Carboxylic acid + H+ + 1-Alkyl-sn-glycero-3-phosphocholine | cytosol | 3.1.1.4 | - | -